# Vitamin B6 metabolism - Rhizobium phaseoli
KEGG pathway rpha00750
Organism: Rhizobium phaseoli (Prokaryotes > Bacteria > Alphaproteobacteria > Rhizobium)
Projected from a reference pathway through KEGG orthologs, so not all of it need apply to this organism.
Class: Metabolism > Metabolism of cofactors and vitamins

Pyridoxal phosphate biosynthesis, erythrose-4P => pyridoxal-P (module M00124, partly present)
1) D-Erythrose 4-phosphate <=> 4-Phospho-D-erythronate. Reaction R01825. No gene is listed for this step.
2) 4-Phospho-D-erythronate <=> 2-Oxo-3-hydroxy-4-phosphobutanoate. Reaction R04210. No gene is listed for this step.
3) 2-Oxo-3-hydroxy-4-phosphobutanoate <=> O-Phospho-4-hydroxy-L-threonine. O-Phospho-4-hydroxy-L-threonine + 2-Oxoglutarate <=> 2-Oxo-3-hydroxy-4-phosphobutanoate + L-Glutamate (R05085, EC 2.6.1.52). Catalysed by phosphoserine aminotransferase: serC (AMC79_CH03617).
4) O-Phospho-4-hydroxy-L-threonine => 2-Amino-3-oxo-4-phosphonooxybutyrate. O-Phospho-4-hydroxy-L-threonine + NAD+ <=> 2-Amino-3-oxo-4-phosphonooxybutyrate + NADH + H+ (R05681, EC 1.1.1.262). Catalysed by 4-hydroxythreonine-4-phosphate dehydrogenase: pdxA-1 (AMC79_CH01477).
5) 2-Amino-3-oxo-4-phosphonooxybutyrate => 3-Amino-2-oxopropyl phosphate. 2-Amino-3-oxo-4-phosphonooxybutyrate <=> 3-Amino-2-oxopropyl phosphate + CO2 (R07406, EC 1.1.1.262). Catalysed by 4-hydroxythreonine-4-phosphate dehydrogenase: pdxA-1.
6) 3-Amino-2-oxopropyl phosphate => Pyridoxine phosphate. 3-Amino-2-oxopropyl phosphate + 1-Deoxy-D-xylulose 5-phosphate <=> Pyridoxine phosphate + Orthophosphate + 2 H2O (R05838, EC 2.6.99.2). Catalysed by pyridoxine 5-phosphate synthase: pdxJ (AMC79_CH02924).
7) Pyridoxine phosphate => Pyridoxal phosphate. Pyridoxine phosphate + Oxygen <=> Hydrogen peroxide + Pyridoxal phosphate (R00278, EC 1.4.3.5). Catalysed by pyridoxamine 5'-phosphate oxidase: pdxH (AMC79_CH00971), AMC79_PD00011.

Further reactions
* O-Phospho-4-hydroxy-L-threonine => 4-Hydroxy-L-threonine. O-Phospho-4-hydroxy-L-threonine + H2O <=> 4-Hydroxy-L-threonine + Orthophosphate (R05086, EC 4.2.3.1). Catalysed by threonine synthase: thrC (AMC79_CH01010).
* Pyridoxine <=> Pyridoxal. Pyridoxine + NADP+ <=> Pyridoxal + NADPH + H+ (R01708, EC 1.1.1.65). Catalysed by pyridoxine 4-dehydrogenase: AMC79_CH00489, AMC79_PA00310.
* Pyridoxal => Pyridoxal phosphate. ATP + Pyridoxal <=> ADP + Pyridoxal phosphate (R00174, EC 2.7.1.35). Catalysed by pyridoxine kinase: pdxY (AMC79_CH04326).
* Pyridoxine <=> Pyridoxal. Pyridoxine + Oxygen <=> Pyridoxal + Hydrogen peroxide (R01711, EC 1.4.3.5). Catalysed by pyridoxamine 5'-phosphate oxidase: pdxH, AMC79_PD00011.
* Pyridoxine => Pyridoxine phosphate. ATP + Pyridoxine <=> ADP + Pyridoxine phosphate (R01909, EC 2.7.1.35). Catalysed by pyridoxine kinase: pdxY.
* Pyridoxamine phosphate => Pyridoxal phosphate. Pyridoxamine phosphate + H2O + Oxygen <=> Pyridoxal phosphate + Ammonia + Hydrogen peroxide (R00277, EC 1.4.3.5). Catalysed by pyridoxamine 5'-phosphate oxidase: pdxH, AMC79_PD00011.
* Pyridoxamine <=> Pyridoxal. Pyridoxamine + H2O + Oxygen <=> Pyridoxal + Ammonia + Hydrogen peroxide (R01710, EC 1.4.3.5). Catalysed by pyridoxamine 5'-phosphate oxidase: pdxH, AMC79_PD00011.
* Pyridoxamine => Pyridoxamine phosphate. ATP + Pyridoxamine <=> ADP + Pyridoxamine phosphate (R02493, EC 2.7.1.35). Catalysed by pyridoxine kinase: pdxY.
